Chromatin organisation > chromatin structure > DNA wrapping
Medicago truncatula, MapMan bin assignment (PLAZA 5.0)

Identifier: 12.1.1
Parent bin: Chromatin organisation > chromatin structure
Child terms with annotated genes: Chromatin organisation > chromatin structure > DNA wrapping > histone (H2A) (29); Chromatin organisation > chromatin structure > DNA wrapping > histone (H2B) (18); Chromatin organisation > chromatin structure > DNA wrapping > histone (H3) (21); Chromatin organisation > chromatin structure > DNA wrapping > histone (H4) (16)

Chromatin organisation > chromatin structure > DNA wrapping > histone (H2A) (29):
- Medtr0653s0030
- Medtr1g011750
- Medtr1g011850
- Medtr1g069770
- Medtr1g071040
- Medtr1g114050
- Medtr2g082220
- Medtr2g082510
- Medtr2g096570
- Medtr2g096590
- Medtr2g096610
- Medtr4g005910
- Medtr4g048490
- Medtr4g063280
- Medtr4g063300
- Medtr4g063410
- Medtr4g064005
- Medtr4g064967
- Medtr4g071150
- Medtr6g005150
- Medtr7g010440
- Medtr7g027610
- Medtr7g093910
- Medtr7g108320
- Medtr7g113160
- Medtr7g114040
- Medtr7g114050
- Medtr7g114060
- Medtr8g086640

Chromatin organisation > chromatin structure > DNA wrapping > histone (H2B) (18):
Medtr1g068600 Medtr1g090780 Medtr1g492910 Medtr2g084480 Medtr4g063200 Medtr4g063220 Medtr4g063240 Medtr4g063270 Medtr4g063275 Medtr4g063990 Medtr4g064020 Medtr4g064983 Medtr4g070240 Medtr4g070245 Medtr4g071180 Medtr4g088025 Medtr7g099960 Medtr8g069990

Chromatin organisation > chromatin structure > DNA wrapping > histone (H3) (21):
Medtr1g023630, Medtr2g035230, Medtr2g082310, Medtr2g082340, Medtr2g082370, Medtr2g082400, Medtr4g065990, Medtr4g088150, Medtr4g097170, Medtr4g097175, Medtr5g029770, Medtr5g029820, Medtr7g013600, Medtr7g013610, Medtr7g059070, Medtr8g061940, Medtr8g063500, Medtr8g092720, Medtr8g092820, Medtr8g099430, Medtr8g103245

Chromatin organisation > chromatin structure > DNA wrapping > histone (H4) (16):
Medtr2g096100, Medtr3g054380, Medtr3g061440, Medtr3g070920, Medtr3g462400, Medtr3g462410, Medtr3g462510, Medtr3g462730, Medtr4g061827, Medtr4g061920, Medtr4g128150, Medtr5g063620, Medtr7g029510, Medtr7g029520, Medtr7g099610, Medtr8g038460
